A KEGG organism pathway
Organism: Candidatus Niyogiibacteriota bacterium NC_groundwater_707_Ag_S-0.2um_45_26 (Prokaryotes > Bacteria > Bacteria incertae sedis > Bacteria candidate phyla)
The steps and any description are KEGG's general ones. This genome's genes are matched to them by orthology.
Only part of this genome's gene assignments is listed here.

## Reactions
Sulfate => Adenylyl sulfate. ATP + Sulfate <=> Diphosphate + Adenylyl sulfate (R00529, EC 2.7.7.4). Catalysed by sulfate adenylyltransferase: sat (HYY55_00070).

The pathway described above: Monobactam biosynthesis - Candidatus Niyogiibacteriota bacterium NC_groundwater_707_Ag_S-0.2um_45_26
KEGG pathway nbn00261
Class: Metabolism > Biosynthesis of other secondary metabolites
